# Aliivibrio fischeri MJ11

Carbohydrate-active enzymes of this genome, by CAZy family (locus or protein name [GenBank protein]).
Taxonomy ID: 388396
Lineage: cellular organisms; Bacteria; Pseudomonadati; Pseudomonadota; Gammaproteobacteria; Vibrionales; Vibrionaceae; Aliivibrio; Aliivibrio fischeri
Glycoside Hydrolases (GH) in 42 proteins; GlycosylTransferases (GT) in 39 proteins; Polysaccharide Lyases (PL) in 1 proteins; Carbohydrate Esterases (CE) in 4 proteins; Auxiliary Activitys (AA) in 2 proteins; Carbohydrate-Binding Modules (CBM) in 17 proteins

GH1
  VFMJ11_0619 [ACH67055.1]
  VFMJ11_A1084 [ACH64411.1]
GH2
  VFMJ11_A0129 [ACH63918.1]
  VFMJ11_A0385 [ACH64224.1]
GH3
  VFMJ11_A0540 [ACH64480.1]
GH8
  VFMJ11_A1001 [ACH64349.1]
GH9
  VFMJ11_2252 [ACH66127.1]
GH13
  VFMJ11_1206 [ACH65452.1]
  VFMJ11_A0853 [ACH63634.1]
  VFMJ11_0017 [ACH64918.1]
  VFMJ11_2152 (partial) [ACH65334.1]
GH13+CBM69
  VFMJ11_2381 [ACH67286.1]
GH18+CBM5
  VFMJ11_1708 [ACH65744.1]
GH19+CBM5+CBM5
  VFMJ11_1472 [ACH66704.1]
GH20
  VFMJ11_A1128 [ACH63690.1]
  VFMJ11_2254 [ACH66797.1]
GH23
  VFMJ11_0570 [ACH65585.1]
  VFMJ11_A0323 [ACH64109.1]
  VFMJ11_1405 [ACH66545.1]
  VFMJ11_1449 [ACH65626.1]
  VFMJ11_2074 [ACH66563.1]
  VFMJ11_A0322 (fragment) [ACH64324.1]
  VFMJ11_0667 [ACH65530.1]
  VFMJ11_0419 [ACH66435.1]
GH36
  VFMJ11_A0339 [ACH63464.1]
GH63
  VFMJ11_A0375 [ACH63895.1]
GH73
  VFMJ11_1175 [ACH67172.1]
  VFMJ11_2001 (FlgJ) [ACH65472.1]
GH94
  VFMJ11_2255 [ACH66400.1]
GH102
  VFMJ11_0601 [ACH67185.1]
GH103
  VFMJ11_1828 [ACH67051.1]
GH105
  VFMJ11_A1115 [ACH63772.1]
GH154
  VFMJ11_A1110 [ACH64059.1]
GHnc
  VFMJ11_0556 [ACH65755.1]
  VFMJ11_1389 [ACH66736.1]
  VFMJ11_1863 [ACH66065.1]
  VFMJ11_0765 [ACH65833.1]
GT2
  VFMJ11_0337 [ACH65599.1]
  VFMJ11_0889 [ACH66220.1]
  VFMJ11_A0528 [ACH64600.1]
  VFMJ11_A1157 [ACH63611.1]
  VFMJ11_1482 [ACH65470.1]
  VFMJ11_A0515 [ACH63515.1]
  VFMJ11_A1003 (CelA) [ACH64485.1]
  VFMJ11_0132 [ACH64913.1]
  VFMJ11_0131 [ACH65001.1]
  VFMJ11_0168 [ACH65035.1]
GT4
  VFMJ11_A1156 [ACH64077.1]
  VFMJ11_A1150 [ACH63865.1]
  VFMJ11_0335 [ACH66521.1]
  VFMJ11_A1148 [ACH64377.1]
  VFMJ11_0165 [ACH64952.1]
  VFMJ11_0167 [ACH65117.1]
  VFMJ11_A1149 [ACH64322.1]
  VFMJ11_0183 [ACH64912.1]
  VFMJ11_0185 [ACH65058.1]
  VFMJ11_0186 [ACH65134.1]
  VFMJ11_0336 [ACH67157.1]
GT9
  VFMJ11_0142 (RfaF) [ACH65023.1]
  VFMJ11_0133 [ACH65159.1]
GT19
  VFMJ11_2083 (LpxB) [ACH66387.1]
GT25
  VFMJ11_0143 (fragment) [ACH65063.1]
GT28
  VFMJ11_2313 (MurG) [ACH66140.1]
GT30
  VFMJ11_0135 [ACH64966.1]
GT35
  VFMJ11_A0937 [ACH63416.1]
GT51
  VFMJ11_2276 (MrcB) [ACH66451.1]
  VFMJ11_2410 [ACH66301.1]
GT119
  VFMJ11_2314 (FtsW) [ACH65971.1]
  VFMJ11_0766 (Mrdb_1) [ACH66711.1]
  VFMJ11_A0533 (Mrdb_2) [ACH64123.1]
GT121
  VFMJ11_A1152 [ACH64386.1]
  VFMJ11_0136 [ACH64893.1]
  VFMJ11_0331 [ACH66615.1]
GTnc
  VFMJ11_A1154 [ACH64221.1]
  VFMJ11_1221 [ACH67154.1]
  VFMJ11_0174 [ACH65069.1]
PL8
  VFMJ11_A1113 [ACH64505.1]
CE9
  VFMJ11_A1118 (Naga_3) [ACH64507.1]
  VFMJ11_0683 (Naga_1) [ACH65817.1]
  VFMJ11_0845 (Naga_2) [ACH65421.1]
CE11
  VFMJ11_2308 [ACH65858.1]
AA10+CBM5
  VFMJ11_A0025 [ACH63465.1]
AA10+CBM73
  VFMJ11_A0178 [ACH64094.1]
CBM5
  VFMJ11_1406 [ACH66179.1]
  VFMJ11_1224 [ACH66675.1]
  VFMJ11_A1194 [ACH63914.1]
  VFMJ11_A0838 [ACH64320.1]
CBM5+CBM73+GH18
  VFMJ11_0673 [ACH66964.1]
CBM5+CBM73+GH19
  VFMJ11_1132 [ACH66624.1]
CBM5+GH18+CBM5
  VFMJ11_1041 [ACH66159.1]
CBM48+GH13
  VFMJ11_A0935 (GlgB) [ACH64594.1]
  VFMJ11_A0928 (GlgX) [ACH64099.1]
CBM50+CBM50+CBM50
  VFMJ11_2439 [ACH66430.1]